MapMan bin: Cell cycle organisation > cytokinesis > preprophase microtubule organization > microtubule-based motor protein (Kinesin-14)
Species: Cenchrus purpureus
Database: MapMan bin assignment (PLAZA 5.0)
Identifier: 13.4.1.6
Parent bin: Cell cycle organisation > cytokinesis > preprophase microtubule organization

Genes assigned to this bin (6):
GWHGAORA021239 GWHGAORA021268 GWHGAORA026102 GWHGAORA054284 GWHGAORA063245 GWHGAORA063266
